A KEGG organism pathway
Organism: Flavobacterium nakdongense (Prokaryotes > Bacteria > Bacteroidota > Flavobacterium)
Derived from the reference map by orthology, which does not show that the pathway is active here.
Only part of this genome's gene assignments is listed here.

Reactions:
* Pyruvate => (S)-2-Acetolactate. (S)-2-Acetolactate + CO2 <=> 2 Pyruvate (R00226, EC 2.2.1.6). Catalysed by acetolactate synthase I/II/III large subunit: ilvB (RF683_05385); acetolactate synthase I/III small subunit: ilvN (RF683_05380).
* Itaconate <=> Itaconyl-CoA. ATP + Itaconate + CoA <=> ADP + Orthophosphate + Itaconyl-CoA (R02404, EC 6.2.1.5). Catalysed by succinyl-CoA synthetase alpha subunit: sucD (RF683_04830); succinyl-CoA synthetase beta subunit: sucC (RF683_05760).

This pathway is C5-Branched dibasic acid metabolism - Flavobacterium nakdongense.
KEGG pathway fnd00660
Class: Metabolism > Carbohydrate metabolism
